Tyrosine, Tryptophan, and Phenylalanine Metabolism in Mycoplasma iowae 695
Subsystem of EMBL GEMs Mycoplasma iowae 695, a genome-scale metabolic model of Mycoplasma iowae 695. It holds 5 reactions and 2 genes.
The model file names no subsystems; reactions are grouped by the subsystem or pathway that their identifiers have in BiGG, VMH, KEGG or MetaCyc, so a group may be only a fragment of its pathway.

- Chorismate => Prephenate in the cytosol. Chorismate mutase (EC 5.4.99.5), no gene assigned.
- H+ + Prephenate => CO2 + H2O + Phenylpyruvate in the cytosol. Prephenate dehydratase (EC 4.2.1.91), no gene assigned.
- 2-Oxoglutarate + L-Phenylalanine <=> L-Glutamate + Phenylpyruvate in the cytosol. Phenylalanine transaminase (EC 2.6.1.9), no gene assigned.
- 2-Oxoglutarate + L-Tyrosine <=> 3-(4-Hydroxyphenyl)pyruvate + L-Glutamate in the cytosol. Tyrosine transaminase (EC 2.6.1.1, 2.6.1.5, 2.6.1.57), encoded by EXC57_RS03460 [WP_004024941_1].
- H+ + Indolepyruvate <=> CO2 + Indole 3 acetaldehyde in the cytosol. Indole 3 pyruvate decarboxylase (EC 4.1.1.74), encoded by EXC57_RS01955 [WP_004024842_1].